anthocyanin biosynthesis

Organism: Camptotheca acuminata
Source: CacuminataCyc enzyme list, placed on PMN pathways by enzyme name (computationally predicted pathway/genome database)

Steps:
1. a (2R,3S,4S)-leucoanthocyanidin + 2-oxoglutarate + dioxygen => a (4S)- 2,3-dehydroflavan-3,4-diol + succinate + CO2 + H2O (EC 1.14.20.4; RXN-18348)
   enzyme: Anthocyanidin synthase, encoded by CACGENE26731, CACGENE10104, CACGENE13011, CACGENE14571, CACGENE19465, CACGENE19467, CACGENE00933, CACGENE00935, CACGENE21024, CACGENE21834
2. a (4S)- 2,3-dehydroflavan-3,4-diol + H+ => an anthocyanidin with a 3-hydroxy group + H2O (RXN-18349; spontaneous)
3. UDP-α-D-glucose + an anthocyanidin with a 3-hydroxy group => an anthocyanidin-3-O-β-D-glucoside + UDP + H+ (EC 2.4.1.115; 2.4.1.115-RXN)
   enzyme: anthocyanidin 3-O-glucosyltransferase, encoded by CACGENE08263, CACGENE12253, CACGENE16118, CACGENE02147, CACGENE02149, CACGENE02150, CACGENE03780, CACGENE24851

Genes (18): CACGENE26731, CACGENE10104, CACGENE13011, CACGENE14571, CACGENE19465, CACGENE19467, CACGENE00933, CACGENE00935, CACGENE21024, CACGENE21834, CACGENE08263, CACGENE12253, CACGENE16118, CACGENE02147, CACGENE02149, CACGENE02150, CACGENE03780, CACGENE24851

Identifier: PWY-5125
Synonyms: cyanidin 3-O-glucoside biosynthesis
Pathway class: Anthocyanin Biosynthesis
Linked pathways: leucopelargonidin and leucocyanidin biosynthesis; (2R,3S,4S)-leucopelargonidin -> leucopelargonidin and leucocyanidin biosynthesis; (2R,3S,4S)-leucocyanidin -> leucopelargonidin and leucocyanidin biosynthesis
Evidence in the reference record: experimental
References: PMID 11130659, 14561507, 16084717, 15282635, 12828368, 11960739, 11820759, 14552794, 16106293, 11796114, 16494872, 10074715, 11316805, 12240335, 15647808, 15807784, 8819318, 11743081, 3970546, 16464150, 15882656, 12586894, 10938372, 14675436, 11117881, 12789508, 15860424

Summary (from the reference record of this pathway):
General background: Anthocyanins are water-soluble, secondary plant products that constitute a major subgroup (about 15 to 20%) of flavonoids. Almost all vascular plants possess basic anthocyanins such as pelargonidin-3-O-glucoside and cyaniding-3-O-glucoside (this pathway) responsible for the red to magenta coloration of flowers and fruits and delphinidin-3-O-glucoside (anthocyanin biosynthesis (delphinidin 3-O-glucoside)) introducing blue tones to the floral organs of plants [PMID 11130659]. Anthocyanins play important roles as pigments of flowers and fruits in numerous plants across the plant kingdom to attract insects for pollination and act as protectants against UV-B irradiation [PMID 14561507]. They also exhibit anti-oxidant activities and therefore may serve as potential anticancer [PMID 16084717] and anti-arteriosclerosis compounds in human health [PMID 15282635] [PMID 12828368] [PMID 11960739]. Anthocyanines constitute biological active metabolites that also modulate inter-species relationships being intimately connected with the co-existence of plants with, e.g. insects, mammals, and birds [PMID 11820759]. About the pathway: Enzymes: The crucial step in this pathway is the oxidation of leucoanthocyanidins to generate respective cyanidins. Despite of intensive research over the last years (e.g. [PMID 14552794] [PMID 16106293]) this enzymatic step is still not completely understood and requires further study. Anthocyanidin synthase (ANS), a 2-oxoglutarate iron-dependent oxygenase, catalyzes the penultimate step in the biosynthesis of the anthocyanin class of flavonoids [PMID 11796114]. Anthocyanidin synthase catalyzes the in vitro conversion of leucoanthocyanidins to dihydroflavonol and flavonol intermediates (cis- and trans-isoforms) and to a minor degree anthocyanidins. In addition, (+)-catechin was found to be accepted by the ANS forming a 4,4-dimer of the oxidized (+)-catechin [PMID 16494872]. The formation of colored anthocyanidins such as pelargonidin and cyanidin from colorless leucoanthocyanidins (leucopelargonidin, leucocyanidin) was detected by the ANS-catalyzed reaction in the presence of ferrous ion, 2-oxoglutarate and ascorbate, being followed by acidification with HCI [PMID 10074715]. It has been shown that recombinant ANSs from several model plant species, snapdragon, petunia, torenia, and maize, catalyze the formation of anthocyanidins in vitro through a 2-oxoglutarate-dependent oxidation of corresponding leucoanthocyanidins [PMID 11316805]. Assuming that the site of initial oxidation is the same for anthocyanidin and dihydroflavonol formation, evidence is presented for initial oxidation at the C-3 position of the flavonoid C-ring and for two bifurcating steps during catalysis by anthocyanidin synthase [PMID 12240335]. It is assumed that the anthocyanidin synthase proceeds via stereospecific hydroxylation at the C-3 atom of the leucocyanidins which furthermore spontaneously dehydrate and finally form stable isomers, i.e. anthocyanidin pseudobase (3-flaven-2,3-diol). The other enzyme of the pathway, UDPG: flavonoid 3-O-glucosyltransferase (3-UGT) is considered as a final enzyme necessary for producing the earliest stable anthocyanin molecules in plant cells. Glucosylation is one of the most prominent modifications of compounds involved in plant secondary metabolism and often represents final steps within a pathway [PMID 15647808]. Flavonoid 3-O-glucosyltransferases catalyzing red to magenta colored anthocyanins have been identified in many plant genera such as Arabidopsis [PMID 15807784] and Gentiana [PMID 8819318]. Regulation: The flavonoid biosynthetic pathway belongs to one of the most intensely studied areas of plant secondary metabolism [PMID 11743081] and provides probably the best-investigated regulatory system in plants [PMID 15860424]. It has long been suggested that enzymes involved in the phenylpropanoid and flavonoid pathweay form multienzyme complexes that channel substrates towards required metabolic routes and entail a complex regulation [PMID 3970546]. Anthocyanin and proanthocyanin biosynthesis is basically regulated by transcription factors with MYB or helix-loop-helix (HLH) domains and a WD40 protein. Those proteins are able to mutually interact in response to the demand of the plant resulting in the activation of corresponding structural pigmentation genes [PMID 16464150] [PMID 15882656] [PMID 12586894]. Little is known so far what regulates the regulators, but light and plant hormones have been established to be central to the expression of anthocyanin biosynthetic genes [PMID 16464150]. Transport: Anthocyanins are known to be accumulated in vacuoles where the acidic environment finally causes the alteration from colorless to colored pigments. A growing body of evidence specifies that flavonoid synthesis takes place in the cytoplasm indicating that a transport step is involved in the overall biosynthesis scheme [PMID 16464150]. Genes encoding glutathione S-transferases (GST's) linked to the sequestration of anthocyanins into the tonoplast have been found in Petunia (AN9) [PMID 10938372], carnation [PMID 12789508] and Arabidopsis (TT19) [PMID 14675436]. Besides transporters that bind to certain anthocyanins and carry them to the vacuole special intravacuolar bodies, i.e. anthocyanic vacuolar inclusions (AVIs) have been found to be involved in the transport and/or accumulation of anthocyanins. They appear to serve as anthocyanin traps concentrating the pigments (preferentially anthocyanidin 3,5-diglycosides) to a proteinaceous matrix [PMID 11117881].
